# Mismatch repair - Tardiphaga alba
KEGG pathway talz03430
Organism: Tardiphaga alba (Prokaryotes > Bacteria > Alphaproteobacteria > Tardiphaga)
Genes are placed on KEGG's reference pathway by orthology. The organism may not use every step.
Class: Genetic Information Processing > Replication and repair

DNA mismatch repair (MMR) is a highly conserved biological pathway that plays a key role in maintaining genomic stability. MMR corrects DNA mismatches generated during DNA replication, thereby preventing mutations from becoming permanent in dividing cells. MMR also suppresses homologous recombination and was recently shown to play a role in DNA damage signaling. Defects in MMR are associated with genome-wide instability, predisposition to certain types of cancer including HNPCC, resistance to certain chemotherapeutic agents, and abnormalities in meiosis and sterility in mammalian systems. The Escherichia coli MMR pathway has been extensively studied and is well characterized. In E. coli, the mismatch-activated MutS-MutL-ATP complex licenses MutH to incise the nearest unmethylated GATC sequence. UvrD and an exonuclease generate a gap. This gap is filled by pol III and DNA ligase. The GATC sites are then methylated by Dam. Several human MMR proteins have been identified based on their homology to E. coli MMR proteins. These include human homologs of MutS and MutL. Although E. coli MutS and MutL proteins are homodimers, human MutS and MutL homologs are heterodimers. The role of hemimethylated dGATC sites as a signal for strand discrimination is not conserved from E. coli to human. Human MMR is presumed to be nick-directed in vivo, and is thought to discriminate daughter and template strands using a strand-specific nick.

## Genes
- mutS (RPMA_05155): DNA mismatch repair protein MutS [K03555]
- mutL (RPMA_22305): DNA mismatch repair endonuclease MutL [K03572]
- RPMA_09275: AAA family ATPase [K03657; EC 5.6.2.4]
- RPMA_22340: exodeoxyribonuclease VII large subunit [K03601; EC 3.1.11.6]
- RPMA_07065: exodeoxyribonuclease VII small subunit [K03602; EC 3.1.11.6]
- recJ (RPMA_14340): single-stranded-DNA-specific exonuclease RecJ [K07462; EC 3.1.-.-]
- RPMA_15635: single-stranded DNA-binding protein [K03111]
- RPMA_16220: DNA polymerase III subunit alpha [K02337; EC 2.7.7.7]
- RPMA_00010: DNA polymerase III subunit beta [K02338; EC 2.7.7.7]
- RPMA_04655: DNA polymerase III subunit gamma/tau [K02343; EC 2.7.7.7]
- RPMA_00915: DNA polymerase III subunit delta [K02340; EC 2.7.7.7]
- RPMA_14980: DNA polymerase III subunit delta' [K02341; EC 2.7.7.7]
- RPMA_00985: DNA polymerase III subunit epsilon [K02342; EC 2.7.7.7]
- RPMA_02320: 3'-5' exonuclease [K02342; EC 2.7.7.7]
- RPMA_07750: 3'-5' exonuclease [K02342; EC 2.7.7.7]
- RPMA_13350: DNA polymerase III subunit chi [K02339; EC 2.7.7.7]
- ligA (RPMA_09210): NAD-dependent DNA ligase LigA [K01972; EC 6.5.1.2]
